Lipoic acid metabolism - Flavobacterium soyae
KEGG pathway fsf00785
Organism: Flavobacterium soyae (Prokaryotes > Bacteria > Bacteroidota > Flavobacterium)
Genes are placed on KEGG's reference pathway by orthology. The organism may not use every step.
Only part of this genome's gene assignments is listed here.
Class: Metabolism > Metabolism of cofactors and vitamins

Lipoic acid biosynthesis, plants and bacteria, octanoyl-ACP => dihydrolipoyl-E2/H (module M00881, complete in this genome):
(1) Octanoyl-[acp] => [Lipoyl-carrier protein E2]-N6-octanoyl-L-lysine. Octanoyl-[acp] + Lipoyl-carrier protein E2 <=> [Lipoyl-carrier protein E2]-N6-octanoyl-L-lysine + Acyl-carrier protein (R12427, EC 2.3.1.181). Catalysed by lipoyl(octanoyl) transferase: lipB (AABD74_09865).
(2) [Lipoyl-carrier protein E2]-N6-octanoyl-L-lysine => Enzyme N6-(dihydrolipoyl)lysine. [Lipoyl-carrier protein E2]-N6-octanoyl-L-lysine + [Fe-S] cluster scaffold protein carrying a [4Fe-4S]2+ cluster + 2 S-Adenosyl-L-methionine + 2 Reduced [2Fe-2S] ferredoxin + 8 H+ <=> Enzyme N6-(dihydrolipoyl)lysine + [Fe-S] cluster scaffold protein + 2 Hydrogen sulfide + 4 Fe2+ + 2 L-Methionine + 2 5'-Deoxyadenosine + 2 Oxidized [2Fe-2S] ferredoxin (R12423, EC 2.8.1.8). Catalysed by lipoyl synthase: lipA (AABD74_01200).
(3) From the substrate of step 1: Octanoyl-[acp] => [Glycine cleavage system H]-N6-octanoyl-L-lysine. Octanoyl-[acp] + Glycine cleavage system H <=> [Glycine cleavage system H]-N6-octanoyl-L-lysine + Acyl-carrier protein (R12428, EC 2.3.1.181). Catalysed by lipoyl(octanoyl) transferase: lipB.
(4) [Glycine cleavage system H]-N6-octanoyl-L-lysine => Dihydrolipoylprotein. [Glycine cleavage system H]-N6-octanoyl-L-lysine + [Fe-S] cluster scaffold protein carrying a [4Fe-4S]2+ cluster + 2 S-Adenosyl-L-methionine + 2 Reduced [2Fe-2S] ferredoxin + 8 H+ <=> Dihydrolipoylprotein + [Fe-S] cluster scaffold protein + 2 Hydrogen sulfide + 4 Fe2+ + 2 L-Methionine + 2 5'-Deoxyadenosine + 2 Oxidized [2Fe-2S] ferredoxin (R12424, EC 2.8.1.8). Catalysed by lipoyl synthase: lipA.

Glycine cleavage system (module M00621, complete in this genome):
(1) Glycine + Lipoylprotein <=> [Protein]-S8-aminomethyldihydrolipoyllysine + CO2 (R03425, EC 1.4.4.2). Catalysed by glycine cleavage system P protein (glycine dehydrogenase): gcvP (AABD74_02260).
(2) [Protein]-S8-aminomethyldihydrolipoyllysine + Tetrahydrofolate <=> Dihydrolipoylprotein + 5,10-Methylenetetrahydrofolate + Ammonia (R04125, EC 2.1.2.10). Catalysed by glycine cleavage system T protein (aminomethyltransferase): gcvT (AABD74_13010).
(3) Dihydrolipoylprotein <=> Lipoylprotein. Dihydrolipoylprotein + NAD+ <=> Lipoylprotein + NADH + H+ (R03815, EC 1.8.1.4). Catalysed by dihydrolipoyl dehydrogenase: lpdA (AABD74_11035), lpdA (AABD74_20295).
(4) From the substrate of step 2: Glycine + Tetrahydrofolate => Ammonia + 5,10-Methylenetetrahydrofolate. Glycine + Tetrahydrofolate + NAD+ <=> 5,10-Methylenetetrahydrofolate + Ammonia + CO2 + NADH + H+ (R01221, EC 1.4.1.27). Catalysed by glycine cleavage system P protein (glycine dehydrogenase): gcvP; dihydrolipoyl dehydrogenase: lpdA; glycine cleavage system T protein (aminomethyltransferase): gcvT; glycine cleavage system H protein: gcvH (AABD74_08080).

Further reactions:
* Pyruvate + Thiamin diphosphate => 2-(alpha-Hydroxyethyl)thiamine diphosphate. Pyruvate + Thiamin diphosphate <=> 2-(alpha-Hydroxyethyl)thiamine diphosphate + CO2 (R00014, EC 1.2.4.1). Catalysed by pyruvate dehydrogenase E1 component subunit alpha: pdhA (AABD74_07555).
* 2-(alpha-Hydroxyethyl)thiamine diphosphate + Enzyme N6-(lipoyl)lysine <=> [Dihydrolipoyllysine-residue acetyltransferase] S-acetyldihydrolipoyllysine + Thiamin diphosphate (R03270, EC 1.2.4.1). Catalysed by pyruvate dehydrogenase E1 component subunit alpha: pdhA.
* [Dihydrolipoyllysine-residue acetyltransferase] S-acetyldihydrolipoyllysine => Acetyl-CoA + Enzyme N6-(dihydrolipoyl)lysine. Acetyl-CoA + Enzyme N6-(dihydrolipoyl)lysine <=> CoA + [Dihydrolipoyllysine-residue acetyltransferase] S-acetyldihydrolipoyllysine (R02569, EC 2.3.1.12). Catalysed by pyruvate dehydrogenase E2 component (dihydrolipoyllysine-residue acetyltransferase): AABD74_07550.
* Enzyme N6-(dihydrolipoyl)lysine <=> Enzyme N6-(lipoyl)lysine. Enzyme N6-(dihydrolipoyl)lysine + NAD+ <=> Enzyme N6-(lipoyl)lysine + NADH + H+ (R07618, EC 1.8.1.4). Catalysed by dihydrolipoyl dehydrogenase: lpdA.
* [Dihydrolipoyllysine-residue succinyltransferase] S-glutaryldihydrolipoyllysine => Enzyme N6-(dihydrolipoyl)lysine + Glutaryl-CoA. Glutaryl-CoA + Enzyme N6-(dihydrolipoyl)lysine <=> CoA + [Dihydrolipoyllysine-residue succinyltransferase] S-glutaryldihydrolipoyllysine (R02571, EC 2.3.1.61). Catalysed by 2-oxoglutarate dehydrogenase E2 component (dihydrolipoamide succinyltransferase): odhB (AABD74_06090), AABD74_21825.
* [Dihydrolipoyllysine-residue succinyltransferase] S-succinyldihydrolipoyllysine => Succinyl-CoA + Enzyme N6-(dihydrolipoyl)lysine. Succinyl-CoA + Enzyme N6-(dihydrolipoyl)lysine <=> CoA + [Dihydrolipoyllysine-residue succinyltransferase] S-succinyldihydrolipoyllysine (R02570, EC 2.3.1.61). Catalysed by 2-oxoglutarate dehydrogenase E2 component (dihydrolipoamide succinyltransferase): odhB, AABD74_21825.

Modules complete in this genome:
* Glycine cleavage system (M00621)
* Lipoic acid biosynthesis, plants and bacteria, octanoyl-ACP => dihydrolipoyl-E2/H (M00881)
